Organism: Oryza glaberrima
Source: OglaberrimaCyc enzyme list, placed on PMN pathways by enzyme name (computationally predicted pathway/genome database)

Steps:
1. 2 raffinose => stachyose + sucrose (EC 2.4.1)
   enzyme: alpha-galactosidase, encoded by ORGLA07G0207100, ORGLA07G0110900
   enzyme: stachyose synthase, encoded by ORGLA11G0204700, ORGLA01G0146300
2. 2 stachyose => verbascose + raffinose (EC 2.4.1)
   enzyme: alpha-galactosidase, encoded by ORGLA07G0207100, ORGLA07G0110900
   enzyme: verbascose synthase, encoded by ORGLA11G0204700, ORGLA01G0146300
3. 2 verbascose => ajugose + stachyose (EC 2.4.1)
   enzyme: alpha-galactosidase, encoded by ORGLA07G0207100, ORGLA07G0110900
   enzyme: ajugose synthase, encoded by ORGLA11G0204700, ORGLA01G0146300

Genes (4): ORGLA07G0207100, ORGLA07G0110900, ORGLA11G0204700, ORGLA01G0146300

This is the pathway ajugose biosynthesis II (galactinol-independent)

Identifier: PWY-5343
Synonyms: verbascose biosynthesis II (galactinol-independent); ajugose biosynthesis II (via galactan:galactan galactosyltransferase)
Pathway class: Oligosaccharide Biosynthesis
Evidence in the reference record: computational

Summary (from the reference record of this pathway):
General Information: verbascose and ajugose are two members of the so-called 'raffinose series' of sucrosyl oligosaccharides (also known as raffinose family oligosaccharides, RFOs). Sucrosyl oligosaccharides represent a large portion of primary oligosaccharides in plants (defined as oligosaccharides synthesized by the action of a glycosyl transferase that mediates the transfer of a glycopyranosyl residue to either the glucopyranosyl or fructofuranosyl moiety of sucrose. They are differentiated from secondary oligosaccharides which are generated by the hydrolysis of higher oligosaccharides, polysaccharides or heterosides. For review, see ). Members of the raffinose series occur at least in traces in each plant family; it is one of the most widespread sucrosyl oligosaccharide series in flowering plants and might even be ubiquitous (see for review). This series comprises raffinose, stachyose, verbascose,ajugose (see also ajugose biosynthesis I (galactinol-dependent)) as well as several other compounds with a higher degree of polymerization (DP; the highest is a nonasaccharide; none of these higher-DP oligosaccharides in the series have not yet been named). The sugars of this series consist of α1,6-linked chains of D-galactose attached to the 6-glucosyl position of sucrose. They are synthesized in leaves, roots and tubers. Raffinose and stachyose are the two most commonly found oligosaccharides of this series (see stachyose biosynthesis). However, higher RFOs with DP are also found in certain species such as the frost-hardy Ajuga reptans, in which both short-chain and long-chain RFOs are present and have been speculated to act as antifreeze or antisalt agents [PMID 12232288, 12228647, 12223871, 10758476]. The biosynthesis of higher-DP RFOs appears to occurs via two routes: one is dependent on galactinol, and requires enzymes similar to that of the stachyose biosynthesis pathway, the other does not appear to require galactinol (this pathway). This latter route has been discovered recently [PMID 12232288, 12060258]. Enzymes of the pathway: A single enzyme has been described that can catalyze all the polymerization steps of this pathway. This enzyme, galactan:galactan galactosyltransferase, catalyzes the chain elongation of RFOs by transferring a terminal α-galactosyl residue from one RFO molecule to another instead of using galactinol as galactosyl donor [PMID 12060258, 15034167].
